Selenocysteinyl-tRNA(Sec) biosynthesis in Kibdelosporangium aridum

Class: Aminoacyl-tRNA biosynthesis. Proteins placed by automatic annotation (unreviewed entries).

Sub-pathway: L-seryl-tRNA(Sec) from L-serine and tRNA(Sec)
Step 1 of 1: serine--tRNA ligase (EC 6.1.1.11). Genes: serS (SAMN05661093_03439, A0A1Y5XKR6)
  tRNA(Ser) + L-serine + ATP = L-seryl-tRNA(Ser) + AMP + diphosphate + H(+) [RHEA:12292]
  tRNA(Sec) + L-serine + ATP = L-seryl-tRNA(Sec) + AMP + diphosphate + H(+) [RHEA:42580]

Sub-pathway: selenocysteinyl-tRNA(Sec) from L-seryl-tRNA(Sec) (bacterial route)
Step 1 of 1: L-seryl-tRNA(Sec) selenium transferase (EC 2.9.1.1). Genes: selA (SAMN05661093_06889, A0A1W2FIJ3)
  L-seryl-tRNA(Sec) + selenophosphate + H(+) = L-selenocysteinyl-tRNA(Sec) + phosphate [RHEA:22728]
